Lipoprotein biosynthesis (signal peptide cleavage) in Kocuria coralli

Class: Protein modification. Proteins placed by automatic annotation (unreviewed entries).

Other members. Genes: lspA (FCK90_06185, A0A5J5L062)
